Organism: Spirodela polyrhiza
Source: MapMan bin assignment (MapMan store resource 545)

Genes assigned to this bin (1):
- spipo13g0038900

MapMan bin: Cell wall organisation > pectin > rhamnogalacturonan I > modification and degradation > beta-L-arabinopyranosidase (APSE)
Identifier: 21.3.2.2.5
Parent bin: Cell wall organisation > pectin > rhamnogalacturonan I > modification and degradation
